Glycine cleavage in Vitreoscilla filiformis ATCC 15551

Genome GCF_002222655.1 (Betaproteobacteria); 5 of 5 orthologous groups present.

- GcvP1, Glycine cleavage system protein P (pyridoxal-binding), N-terminal domain (COG0403; EC 1.4.4.2): VITFI_RS11145 (WP_089417021.1, 972 aa)
- GcvP2, Glycine cleavage system protein P (pyridoxal-binding), C-terminal domain (COG1003; EC 1.4.4.2): VITFI_RS11145 (WP_089417021.1, 972 aa)
- GcvT, Glycine cleavage system protein T (aminomethyltransferase) (COG0404; EC 2.1.2.10): VITFI_RS11135 (WP_089417019.1, 384 aa)
- GcvH, Glycine cleavage system protein H (lipoate-binding) (COG0509): VITFI_RS11140 (WP_089417020.1, 124 aa)
- Lpd, Dihydrolipoyl dehydrogenase (COG1249; EC 1.8.1.4): VITFI_RS12105 (WP_089417180.1, 622 aa), VITFI_RS13645 (WP_089417432.1, 475 aa)
